Endocytosis - Garra rufa (doctor fish)
KEGG pathway grf04144
Organism: Garra rufa (doctor fish) (Eukaryotes > Animals > Fishes > Cypriniformes)
Projected from a reference pathway through KEGG orthologs, so not all of it need apply to this organism.
Class: Cellular Processes > Transport and catabolism

Interactions and regulation (reference wiring, genes placed by orthology):
  tgfbr1b/tgfbr2l/tgfbr2b phosphorylates smad2.
  The complex of sh3kbp1 + sh3gl1b group (sh3gl1b, sh3gl2b, sh3gl3b, sh3gl3a, sh3gl2a, sh3gl1a, sh3glb1a, sh3glb1b) + cbl/cblc binds egfra group (egfra, pdgfra, fgfr2, fgfr3, fgfr4, igf1rb, 141300780 [EGFR]).
  The complex of epn2 group (epn2, epn3a, epn3b, epn1a) + eps15/eps15l1b/141338404 [EPS15] binds egfra group.
  The complex of clta group (clta, cltb, cltcb, cltcl1, cltca) + ap2a1 group (ap2a1, ap2b1, ap2m1a, ap2s1) binds ehd2a/ehd2b/141345220 [EHD2].
  cbl group (cbl, cblc, mdm2, traf6, rnf41, itchb, itcha, smurf2, smurf1, wwp1, 141293148 [NEDD4L], 141316505 [MDM2]) ubiquitinates egfra group.
  dab2/141334591 [DAB2] binds ldlra.
  The complex of grk1a group (grk1a, grk7a, grk3, grk6, grk4, 141336597 [GRK1_7]) + arrb1/arrb2a/arrb2b phosphorylates cxcr1 group (cxcr1, cxcr2, cxcr4b, cxcr4a, 141342930 [CCR5]).
  rhoaa group (rhoaa, rhocb, rhoab, 141289158 [RHOA], 141339329 [RHOA]) binds il2rga.
  vps45 binds rbsn.
  rbsn binds rab4a and ehd1a/ehd1b.
  rab4a binds rufy2/rufy1.
  ehd1a/ehd1b binds rab11fip5b/rab11fip2/rab11fip1a.
  rab11fip5b/rab11fip2/rab11fip1a binds rab11al group (rab11al, rab11a, rab11ba, rab11bb, 141338327 [RAB11B]).
  chmp5b/chmp5a binds vps4a/vps4b.
  chmp7 binds chmp4ba.
  chmp4ba binds pdcd6ip.
  chmp1a/chmp1b binds vps4a/vps4b and chmp2a group (chmp2a, chmp2bb, chmp2ba, 141336198 [CHMP2B]).
  hgs binds stam2/stam.

Genes:
  pip5k1bb (141286811): 1-phosphatidylinositol-4-phosphate 5-kinase [K00889; EC 2.7.1.68]
  pip5k1aa (141289291): 1-phosphatidylinositol-4-phosphate 5-kinase [K00889; EC 2.7.1.68]
  pip5k1ba (141299135): 1-phosphatidylinositol-4-phosphate 5-kinase [K00889; EC 2.7.1.68]
  pip5k1ca (141339115): 1-phosphatidylinositol-4-phosphate 5-kinase [K00889; EC 2.7.1.68]
  141339178: 1-phosphatidylinositol-4-phosphate 5-kinase [K00889; EC 2.7.1.68]
  pip5k1ab (141342398): 1-phosphatidylinositol-4-phosphate 5-kinase [K00889; EC 2.7.1.68]
  pip5k1cb (141343936): 1-phosphatidylinositol-4-phosphate 5-kinase [K00889; EC 2.7.1.68]
  grk1a (141336013): rhodopsin kinase [K00909; EC 2.7.11.14]
  141336597: rhodopsin kinase [K00909; EC 2.7.11.14]
  grk7a (141343578): rhodopsin kinase [K00909; EC 2.7.11.14]
  grk3 (141298813): (RefSeq) beta-adrenergic receptor kinase 2 isoform X1 [K00910; EC 2.7.11.15]
  pld1b (141300193): phospholipase D1/2 [K01115; EC 3.1.4.4]
  pld2 (141335150): phospholipase D1/2 [K01115; EC 3.1.4.4]
  141340851: phospholipase D1/2 [K01115; EC 3.1.4.4]
  pld1a (141343933): phospholipase D1/2 [K01115; EC 3.1.4.4]
  141283719: dynamin-2-like [K01528; EC 3.6.5.5]
  dnm1b (141334499): (RefSeq) dynamin-1 [K01528; EC 3.6.5.5]
  141335453: dynamin-1-like [K01528; EC 3.6.5.5]
  141344805: dynamin-1-like isoform X1 [K01528; EC 3.6.5.5]
  141348623: dynamin-2-like isoform X1 [K01528; EC 3.6.5.5]
  141301079: GTPase HRas-like [K02833]
  hrasb (141331067): (RefSeq) HRas proto-oncogene, GTPase b [K02833]
  traf6 (141331052): TNF receptor-associated factor 6 [K03175; EC 2.3.2.27]
  hsc70 (141284471): (RefSeq) heat shock cognate 71 kDa protein [K03283]
  hspa8b (141284702): (RefSeq) heat shock protein family A (Hsp70) member 8b [K03283]
  hspa1b (141287341): (RefSeq) heat shock 70 kDa protein-like [K03283]
  hspa8 (141298825): (RefSeq) heat shock cognate 71 kDa protein [K03283]
  141321412: heat shock 70 kDa protein-like [K03283]
  141335835: heat shock 70 kDa protein-like [K03283]
  141335846: heat shock 70 kDa protein-like [K03283]
  141335857: heat shock 70 kDa protein [K03283]
  141335869: heat shock 70 kDa protein [K03283]
  141342930: C-C chemokine receptor type 5 [K04180]
  cxcr4b (141340692): C-X-C chemokine receptor type 4 [K04189]
  cxcr4a (141346905): C-X-C chemokine receptor type 4 [K04189]
  pard3ab (141342604): partitioning defective protein 3 [K04237]
  141300780: melanoma receptor tyrosine-protein kinase-like [K04361; EC 2.7.10.1]
  egfra (141344900): (RefSeq) epidermal growth factor receptor [K04361; EC 2.7.10.1]
  pdgfra (141283159): platelet-derived growth factor receptor alpha [K04363; EC 2.7.10.1]
  tgfbr2l (141340158): TGF-beta receptor type-2 [K04388; EC 2.7.11.30]
  tgfbr2b (141342378): TGF-beta receptor type-2 [K04388; EC 2.7.11.30]
  cdc42l2 (141290916): (RefSeq) cell division cycle 42 like 2 isoform X1 [K04393]
  141293318: cell division control protein 42 homolog isoform X1 [K04393]
  cdc42 (141294144): (RefSeq) cell division control protein 42 homolog isoform X1 [K04393]
  cdc42l (141342967): (RefSeq) cell division cycle 42, like [K04393]
  arrb1 (141284513): beta-arrestin [K04439]
  arrb2a (141299883): beta-arrestin [K04439]
  arrb2b (141331262): beta-arrestin [K04439]
  smad2 (141298784): mothers against decapentaplegic homolog 2 [K04500]
  rhoaa (141286563): (RefSeq) rho-related GTP-binding protein RhoA-A [K04513]
  rhocb (141286579): (RefSeq) rho-related GTP-binding protein RhoA-D [K04513]
  rhoab (141287792): (RefSeq) rho-related GTP-binding protein RhoA-B [K04513]
  141289158: rho-related GTP-binding protein RhoA-C [K04513]
  141339329: rho-related GTP-binding protein RhoA-B-like [K04513]
  clta (141337070): (RefSeq) clathrin light chain A isoform X1 [K04644]
  cltb (141288189): clathrin light chain B [K04645]
  cltcb (141285421): (RefSeq) clathrin heavy chain 1 isoform X1 [K04646]
  cltcl1 (141286601): (RefSeq) clathrin heavy chain 1 isoform X1 [K04646]
  cltca (141299773): (RefSeq) clathrin, heavy chain a (Hc) [K04646]
  tgfbr1b (141300051): TGF-beta receptor type-1 [K04674; EC 2.7.11.30]
  smurf2 (141324500): E3 ubiquitin ligase SMURF1/2 [K04678; EC 2.3.2.26]
  smurf1 (141333780): E3 ubiquitin ligase SMURF1/2 [K04678; EC 2.3.2.26]
  zfyve9b (141294026): MAD, mothers against decapentaplegic interacting protein [K04679]
  zfyve16 (141299321): MAD, mothers against decapentaplegic interacting protein [K04679]
  zfyve9a (141343868): MAD, mothers against decapentaplegic interacting protein [K04679]
  stam2 (141340566): signal transducing adaptor molecule [K04705]
  stam (141343668): signal transducing adaptor molecule [K04705]
  cbl (141284673): E3 ubiquitin-protein ligase CBL [K04707; EC 2.3.2.27]
  cxcr1 (141341154): C-X-C chemokine receptor type 2 [K05050]
  cxcr2 (141341218): C-X-C chemokine receptor type 2 [K05050]
  il2rga (141299182): interleukin 2 receptor gamma [K05070]
  igf1rb (141331378): insulin-like growth factor 1 receptor [K05087; EC 2.7.10.1]
  fgfr2 (141325163): fibroblast growth factor receptor 2 [K05093; EC 2.7.10.1]
  fgfr3 (141325439): fibroblast growth factor receptor 3 [K05094; EC 2.7.10.1]
  fgfr4 (141293093): fibroblast growth factor receptor 4 [K05095; EC 2.7.10.1]
  itchb (141290664): E3 ubiquitin-protein ligase Itchy [K05632; EC 2.3.2.26]
  itcha (141346512): E3 ubiquitin-protein ligase Itchy [K05632; EC 2.3.2.26]
  wwp1 (141300158): NEDD4-like E3 ubiquitin-protein ligase WWP1 [K05633; EC 2.3.2.26]
  arpc5b (141283315): actin related protein 2/3 complex, subunit 5 [K05754]
  arpc5la (141287372): actin related protein 2/3 complex, subunit 5 [K05754]
  arpc5lb (141335096): actin related protein 2/3 complex, subunit 5 [K05754]
  arpc5a (141344226): actin related protein 2/3 complex, subunit 5 [K05754]
  arpc4l (141293829): actin related protein 2/3 complex, subunit 4 [K05755]
  arpc4 (141346574): actin related protein 2/3 complex, subunit 4 [K05755]
  arpc3 (141292779): actin related protein 2/3 complex, subunit 3 [K05756]
  arpc1b (141316325): actin related protein 2/3 complex, subunit 1A/1B [K05757]
  arpc1a (141317451): actin related protein 2/3 complex, subunit 1A/1B [K05757]
  141325315: actin related protein 2/3 complex, subunit 1A/1B [K05757]
  arpc2 (141340685): actin related protein 2/3 complex, subunit 2 [K05758]
  prkci (141344279): atypical protein kinase C iota type [K06069; EC 2.7.11.13]
  pard6gb (141289609): partitioning defective protein 6 [K06093]
  141290242: partitioning defective protein 6 [K06093]
  pard6b (141291381): partitioning defective protein 6 [K06093]
  pard6ga (141342988): partitioning defective protein 6 [K06093]
  pard6a (141345301): partitioning defective protein 6 [K06093]
  cav1 (141301849): caveolin 1 [K06278]
  tfr1b (141300585): (RefSeq) transferrin receptor 1b [K06503]
  tfr1a (141344063): (RefSeq) transferrin receptor 1a [K06503]
  igf2r (141348727): (RefSeq) cation-independent mannose-6-phosphate receptor [K06564]
  141316505: E3 ubiquitin-protein ligase Mdm2 [K06643; EC 2.3.2.27]
  mdm2 (141333364): E3 ubiquitin-protein ligase Mdm2 [K06643; EC 2.3.2.27]
  rab35b (141287268): (RefSeq) ras-related protein Rab-35b [K07876]
  141334936: ras-related protein Rab-35 [K07876]
  rab35a (141335472): (RefSeq) ras-related protein Rab-35 [K07876]
  rab4a (141325349): Ras-related protein Rab-4A [K07879]
  rab5aa (141289744): (RefSeq) RAB5A, member RAS oncogene family, a [K07887]
  rab5ab (141342754): (RefSeq) RAB5A, member RAS oncogene family, b [K07887]
  rab5b (141340493): (RefSeq) ras-related protein Rab-5B [K07888]
  rab5c (141319687): (RefSeq) ras-related protein Rab-5C [K07889]
  rab22a (141346559): Ras-related protein Rab-22 [K07891]
  rab7b (141286653): (RefSeq) ras-related protein Rab-7b [K07897; EC 3.6.5.2]
  141294046: ras-related protein Rab-7a isoform X1 [K07897; EC 3.6.5.2]
  rab8a (141343764): (RefSeq) ras-related protein Rab-8A [K07901]
  rab11al (141342180): (RefSeq) RAB11a, member RAS oncogene family, like [K07904]
  rab11a (141345608): (RefSeq) ras-related protein Rab-11A [K07904]
  rab11ba (141338078): (RefSeq) RAB11B, member RAS oncogene family, a [K07905]
  141338327: ras-related protein Rab-11B-like [K07905]
  rab11bb (141343600): (RefSeq) RAB11B, member RAS oncogene family, b [K07905]
  141300406: ADP-ribosylation factor 1 [K07937]
  arf2b (141300539): (RefSeq) ARF GTPase 2b [K07937]
  141303557: ADP-ribosylation factor 3-like [K07937]
  arf2a (141334070): (RefSeq) ARF GTPase 2a [K07937]
  arf1 (141343566): (RefSeq) ADP-ribosylation factor 1 [K07937]
  arf3a (141290722): (RefSeq) ADP-ribosylation factor 3a [K07938]
  arf3b (141346366): (RefSeq) ADP-ribosylation factor 3b [K07938]
  141293358: ADP-ribosylation factor 4-like [K07939]
  arf4b (141293370): (RefSeq) ADP-ribosylation factor 4b [K07939]
  141293392: ADP-ribosylation factor 4-like [K07939]
  141293435: ADP-ribosylation factor 4-like isoform X1 [K07939]
  141293612: ADP-ribosylation factor 5-like [K07939]
  141345175: ADP-ribosylation factor 4-like [K07939]
  141345462: ADP-ribosylation factor 4 [K07939]
  arf6b (141295517): (RefSeq) ADP-ribosylation factor 6b [K07941]
  141348720: ADP-ribosylation factor 6 [K07941]
  arf6a (141348722): (RefSeq) ADP-ribosylation factor 6a [K07941]
  grk6 (141291895): G protein-coupled receptor kinase [K08291; EC 2.7.11.16]
  grk4 (141337446): G protein-coupled receptor kinase [K08291; EC 2.7.11.16]
  dnajc6 (141347255): DnaJ homolog subfamily C member 6 [K09526]
  capza1b (141286604): (RefSeq) F-actin-capping protein subunit alpha-1b [K10364]
  capza1a (141346747): (RefSeq) F-actin-capping protein subunit alpha-1a [K10364]
  capzb (141338481): (RefSeq) F-actin-capping protein subunit beta isoform X1 [K10365]
  kif5bb (141297357): (RefSeq) kinesin-1 heavy chain [K10396; EC 5.6.1.3]
  kif5aa (141340292): (RefSeq) kinesin family member 5Aa [K10396; EC 5.6.1.3]
  kif5c (141340914): (RefSeq) kinesin heavy chain [K10396; EC 5.6.1.3]
  kif5ba (141342095): (RefSeq) kinesin-1 heavy chain isoform X1 [K10396; EC 5.6.1.3]
  kif5ab (141346381): (RefSeq) kinesin heavy chain [K10396; EC 5.6.1.3]
  sh3gl1b (141286844): endophilin-A [K11247]
  sh3gl2b (141291204): endophilin-A [K11247]
  sh3gl3b (141301791): endophilin-A [K11247]
  sh3gl3a (141331396): endophilin-A [K11247]
  sh3gl2a (141336656): endophilin-A [K11247]
  sh3gl1a (141344347): endophilin-A [K11247]
  sh3glb1a (141300156): endophilin-B1 [K11248]
  sh3glb1b (141343721): endophilin-B1 [K11248]
  ap2a1 (141335055): (RefSeq) AP-2 complex subunit alpha-2 isoform X1 [K11824]
  ap2b1 (141334332): AP-2 complex subunit beta-1 [K11825]
  ap2m1a (141343945): AP-2 complex subunit mu-1 [K11826]
  ap2s1 (141284606): AP-2 complex subunit sigma-1 [K11827]
  usp8 (141345081): ubiquitin carboxyl-terminal hydrolase 8 [K11839; EC 3.4.19.12]
  stambpb (141286639): STAM-binding protein [K11866; EC 3.4.19.12]
  stambpa (141299210): STAM-binding protein [K11866; EC 3.4.19.12]
  rnf41 (141291175): E3 ubiquitin-protein ligase NRDP1 [K11981; EC 2.3.2.27]
  hgs (141332445): hepatocyte growth factor-regulated tyrosine kinase substrate [K12182]
  141301249: tumor susceptibility gene 101 protein-like [K12183]
  tsg101a (141301985): (RefSeq) tumor susceptibility 101a [K12183]
  tsg101b (141331916): (RefSeq) tumor susceptibility gene 101 protein [K12183]
  vps28 (141289262): (RefSeq) vacuolar protein sorting-associated protein 28 homolog [K12184]
  vps37bb (141298797): (RefSeq) VPS37B subunit of ESCRT-I b [K12185]
  vps37ba (141335284): (RefSeq) VPS37B subunit of ESCRT-I a [K12185]
  vps37c (141336287): (RefSeq) vacuolar protein sorting-associated protein 37C isoform X1 [K12185]
  vps37a (141337065): (RefSeq) vacuolar protein sorting-associated protein 37A isoform X1 [K12185]
  snf8 (141297778): (RefSeq) vacuolar-sorting protein SNF8 [K12188]
  vps25 (141297887): (RefSeq) vacuolar protein-sorting-associated protein 25 [K12189]
  vps36 (141299368): (RefSeq) vacuolar protein-sorting-associated protein 36 [K12190]
  chmp2a (141298003): (RefSeq) charged multivesicular body protein 2a [K12191]
  141336198: charged multivesicular body protein 2b [K12192]
  chmp2bb (141336280): (RefSeq) charged multivesicular body protein 2b [K12192]
  chmp2ba (141340985): (RefSeq) charged multivesicular body protein 2Ba [K12192]
  chmp3 (141295856): (RefSeq) charged multivesicular body protein 3 [K12193]
  chmp4ba (141346615): (RefSeq) charged multivesicular body protein 4b [K12194]
  chmp6b (141297382): (RefSeq) charged multivesicular body protein 6 [K12195]
  chmp6a (141344545): (RefSeq) charged multivesicular body protein 6 [K12195]
  vps4a (141301489): vacuolar protein-sorting-associated protein 4 [K12196]
  vps4b (141344032): vacuolar protein-sorting-associated protein 4 [K12196]
  chmp1a (141301235): (RefSeq) charged multivesicular body protein 1a [K12197]
  chmp1b (141334976): (RefSeq) charged multivesicular body protein 1b [K12197]
  chmp5b (141330954): charged multivesicular body protein 5 [K12198]
  chmp5a (141344290): charged multivesicular body protein 5 [K12198]
  pdcd6ip (141289587): (RefSeq) programmed cell death 6-interacting protein isoform X1 [K12200]
  ehd2a (141334723): EH domain-containing protein 2 [K12469]
  141345220: EH domain-containing protein 2 [K12469]
  ehd2b (141345696): EH domain-containing protein 2 [K12469]
  sh3kbp1 (141300516): SH3 domain-containing kinase-binding protein 1 [K12470]
  epn2 (141333896): epsin [K12471]
  epn3a (141337101): epsin [K12471]
  epn3b (141337144): epsin [K12471]
  epn1a (141342201): epsin [K12471]
  eps15 (141286514): epidermal growth factor receptor substrate 15 [K12472]
  141338404: epidermal growth factor receptor substrate 15 [K12472]
  eps15l1b (141343828): epidermal growth factor receptor substrate 15 [K12472]
  ldlra (141336947): low-density lipoprotein receptor [K12473]
  141334591: disabled homolog 2 [K12475]
  dab2 (141335467): disabled homolog 2 [K12475]
  ehd4 (141295438): (RefSeq) EH domain-containing protein 4 [K12477]
  eea1 (141345628): early endosome antigen 1 [K12478]
  vps45 (141290311): vacuolar protein sorting-associated protein 45 [K12479]
  rbsn (141286666): rabenosyn-5 [K12481]
  rufy2 (141326312): RUN and FYVE domain-containing protein 1/2 [K12482]
  rufy1 (141331355): RUN and FYVE domain-containing protein 1/2 [K12482]
  ehd1a (141288327): (RefSeq) EH domain-containing protein 1a [K12483]
  ehd1b (141299096): (RefSeq) EH domain-containing protein 1b [K12483]
  rab11fip5b (141288814): Rab11 family-interacting protein 1/2/5 [K12484]
  rab11fip2 (141325405): Rab11 family-interacting protein 1/2/5 [K12484]
  rab11fip1a (141333633): Rab11 family-interacting protein 1/2/5 [K12484]
  rab11fip4a (141334372): Rab11 family-interacting protein 3/4 [K12485]
  rab11fip4b (141346632): Rab11 family-interacting protein 3/4 [K12485]
  smap2 (141289632): stromal membrane-associated protein [K12486]
  smap1 (141325267): stromal membrane-associated protein [K12486]
  git2b (141298909): G protein-coupled receptor kinase interactor 2 [K12487]
  git2a (141335167): G protein-coupled receptor kinase interactor 2 [K12487]
  unm_sa1614 (141293664): Arf-GAP with SH3 domain, ANK repeat and PH domain-containing protein [K12488]
  asap3 (141295826): Arf-GAP with SH3 domain, ANK repeat and PH domain-containing protein [K12488]
  asap1b (141300211): Arf-GAP with SH3 domain, ANK repeat and PH domain-containing protein [K12488]
  asap1a (141344520): Arf-GAP with SH3 domain, ANK repeat and PH domain-containing protein [K12488]
  asap2b (141348385): Arf-GAP with SH3 domain, ANK repeat and PH domain-containing protein [K12488]
  141284803: arf-GAP with coiled-coil, ANK repeat and PH domain-containing protein 2 [K12489]
  acap3a (141290876): (RefSeq) arf-GAP with coiled-coil, ANK repeat and PH domain-containing protein 3 [K12489]
  acap3b (141293402): (RefSeq) arf-GAP with coiled-coil, ANK repeat and PH domain-containing protein 3b [K12489]
  acap1 (141331323): (RefSeq) arf-GAP with coiled-coil, ANK repeat and PH domain-containing protein 1 [K12489]
  acap2b (141338372): (RefSeq) arf-GAP with coiled-coil, ANK repeat and PH domain-containing protein 2 [K12489]
  arap3 (141288549): Arf-GAP with Rho-GAP domain, ANK repeat and PH domain-containing protein 3 [K12490]
  agap1 (141346402): Arf-GAP with GTPase, ANK repeat and PH domain-containing protein 1/3/4/5/6/9/11 [K12491]
  arfgap3 (141333224): ADP-ribosylation factor GTPase-activating protein 2/3 [K12493]
  arfgap2 (141345092): ADP-ribosylation factor GTPase-activating protein 2/3 [K12493]
  psd3l (141299713): PH and SEC7 domain-containing protein [K12494]
  141335326: PH and SEC7 domain-containing protein [K12494]
  iqsec2b (141286510): IQ motif and SEC7 domain-containing protein [K12495]
  iqsec2a (141287134): IQ motif and SEC7 domain-containing protein [K12495]
  141290530: IQ motif and SEC7 domain-containing protein [K12495]
  iqsec1b (141293300): IQ motif and SEC7 domain-containing protein [K12495]
  iqsec3b (141345356): IQ motif and SEC7 domain-containing protein [K12495]
  bin1a (141340652): amphiphysin [K12562]
  amph (141343854): amphiphysin [K12562]
  bin1b (141346560): amphiphysin [K12562]
  cav4b (141291635): caveolin 2 [K12958]
  cav4a (141293990): caveolin 2 [K12958]
  cav2 (141301921): caveolin 2 [K12958]
  141347576: caveolin 2 [K12958]
  cav3 (141347372): caveolin 3 [K12959]
  141293148: E3 ubiquitin-protein ligase NEDD4-like [K13305; EC 2.3.2.26]
  folr (141284538): (RefSeq) folate receptor [K13649]
  pip5kl1 (141335487): phosphatidylinositol-4-phosphate 5-kinase-like protein 1 [K13712; EC 2.7.1.68]
  chmp7 (141287416): (RefSeq) charged multivesicular body protein 7 [K15053]
  actr2b (141325513): (RefSeq) actin-related protein 2-B [K17260]
  141331414: actin-related protein 2 [K17260]
  141336382: actin-related protein 2-A [K17260]
  agap2 (141291040): Arf-GAP with GTPase, ANK repeat and PH domain-containing protein 2 [K17848]
  snx3 (141283458): sorting nexin-3/12 [K17918]
  snx12 (141292589): sorting nexin-3/12 [K17918]
  snx4 (141340535): sorting nexin-4 [K17919]
  arap1a (141334853): Arf-GAP with Rho-GAP domain, ANK repeat and PH domain-containing protein 1 [K18439]
  cyth1b (141297574): cytohesin [K18441]
  cyth3a (141297593): cytohesin [K18441]
  cyth4a (141310923): cytohesin [K18441]
  cyth3b (141337543): cytohesin [K18441]
  cyth1a (141337681): cytohesin [K18441]
  cyth2 (141342331): cytohesin [K18441]
  cyth4b (141346637): cytohesin [K18441]
  arfgef2 (141290517): brefeldin A-inhibited guanine nucleotide-exchange protein [K18442]
  arfgef1 (141300113): brefeldin A-inhibited guanine nucleotide-exchange protein [K18442]
  gbf1 (141325482): Golgi-specific brefeldin A-resistance guanine nucleotide exchange factor 1 [K18443]
  wash1 (141345743): WASH complex subunit 1 [K18461]
  washc3 (141333163): WASH complex subunit 3 [K18463]
  washc5 (141343149): WASH complex subunit 5 [K18464]
  washc4 (141301544): WASH complex subunit 4 [K18465]
  141301819: WASH complex subunit 4 [K18465]
  vps26b (141284187): vacuolar protein sorting-associated protein 26A/B [K18466]
  vps26bl (141299114): vacuolar protein sorting-associated protein 26A/B [K18466]
  vps26a (141325373): vacuolar protein sorting-associated protein 26A/B [K18466]
  vps29 (141292355): vacuolar protein sorting-associated protein 29 [K18467]
  vps35 (141331885): vacuolar protein sorting-associated protein 35 [K18468]
  actr3b (141300107): (RefSeq) actin-related protein 3B [K18584]
  actr3 (141340745): (RefSeq) actin-related protein 3 [K18584]
  prkcz (141287718): atypical protein kinase C zeta type [K18952; EC 2.7.11.13]
  spartb (141285085): spartin [K19366]
  sparta (141299633): spartin [K19366]
  spg21 (141332267): maspardin [K19367]
  zfyve27 (141337048): protrudin [K19368]
  wipf3 (141289180): WAS/WASL-interacting protein [K19475]
  wipf2b (141289513): WAS/WASL-interacting protein [K19475]
  wipf2a (141293832): WAS/WASL-interacting protein [K19475]
  wipf1a (141341172): WAS/WASL-interacting protein [K19475]
  wipf1b (141346903): WAS/WASL-interacting protein [K19475]
  ist1 (141331827): vacuolar protein sorting-associated protein IST1 [K19476]
  cblc (141342794): E3 ubiquitin-protein ligase CBL-C [K22518; EC 2.3.2.27]
  dnm2a (141332829): dynamin 2 [K23484; EC 3.6.5.5]
  dnm2b (141336100): dynamin 2 [K23484; EC 3.6.5.5]
  wasla (141301655): neural Wiskott-Aldrich syndrome protein [K23612]
